Pathway: Propanoate metabolism - Streptomyces griseoincarnatus
KEGG pathway sgro00640
Organism: Streptomyces griseoincarnatus (Prokaryotes > Bacteria > Actinomycetota > Streptomyces)
The steps and any description are KEGG's general ones. This genome's genes are matched to them by orthology.
Class: Metabolism > Carbohydrate metabolism

Propanoyl-CoA metabolism, propanoyl-CoA => succinyl-CoA (module M00741, partly present):
Step 1: Propanoyl-CoA => (S)-Methylmalonyl-CoA. ATP + Propanoyl-CoA + HCO3- <=> ADP + Orthophosphate + (S)-Methylmalonyl-CoA (R01859, EC 6.4.1.3). Catalysed by acetyl-CoA/propionyl-CoA/long-chain acyl-CoA carboxylase, biotin carboxylase, biotin carboxyl carrier protein: UBV09_21310; propionyl-CoA/long-chain acyl-CoA carboxylase carboxyl transferase subunit: UBV09_21335; acyl-CoA carboxylase epsilon subunit: UBV09_21330.
Step 2: (S)-Methylmalonyl-CoA <=> (R)-Methylmalonyl-CoA. (R)-Methylmalonyl-CoA <=> (S)-Methylmalonyl-CoA (R02765, EC 5.1.99.1). Catalysed by methylmalonyl-CoA/ethylmalonyl-CoA epimerase: mce (UBV09_23520).
Step 3: (R)-Methylmalonyl-CoA <=> Succinyl-CoA (R00833, EC 5.4.99.2). Catalysed by methylmalonyl-CoA mutase, N-terminal domain: UBV09_21065, UBV09_33220.

Further reactions:
- Propenoyl-CoA <=> 3-Hydroxypropionyl-CoA. 3-Hydroxypropionyl-CoA <=> Propenoyl-CoA + H2O (R03045, EC 4.2.1.17). Catalysed by enoyl-CoA hydratase: UBV09_23795; 3-hydroxyacyl-CoA dehydrogenase / enoyl-CoA hydratase / 3-hydroxybutyryl-CoA epimerase: UBV09_29595.
- 3-Oxopropanoate => Acetyl-CoA. 3-Oxopropanoate + CoA + NAD+ <=> Acetyl-CoA + CO2 + NADH + H+ (R00705, EC 1.2.1.18, 1.2.1.27). Catalysed by malonate-semialdehyde dehydrogenase (acetylating) / methylmalonate-semialdehyde dehydrogenase: mmsA (UBV09_11875).
- 3-Oxopropanoate => Acetyl-CoA. 3-Oxopropanoate + CoA + NADP+ <=> Acetyl-CoA + CO2 + NADPH + H+ (R00706, EC 1.2.1.18). Catalysed by malonate-semialdehyde dehydrogenase (acetylating) / methylmalonate-semialdehyde dehydrogenase: mmsA.
- (Z)-But-2-ene-1,2,3-tricarboxylate <=> (2S,3R)-3-Hydroxybutane-1,2,3-tricarboxylate. (2S,3R)-3-Hydroxybutane-1,2,3-tricarboxylate <=> (Z)-But-2-ene-1,2,3-tricarboxylate + H2O (R04425, EC 4.2.1.99). Catalysed by aconitate hydratase A / 2-methylisocitrate dehydratase: acnA (UBV09_26450).
- Propanoyl-CoA <=> Propionyladenylate. Propionyladenylate + CoA <=> AMP + Propanoyl-CoA (R00926, EC 6.2.1.1). Catalysed by acetyl-CoA synthetase: acs (UBV09_18300), UBV09_27400.
- Propionyladenylate <=> Propanoate. ATP + Propanoate <=> Diphosphate + Propionyladenylate (R01354, EC 6.2.1.1). Catalysed by acetyl-CoA synthetase: acs, UBV09_27400.
- Propanoyl phosphate <=> Propanoyl-CoA. Propanoyl-CoA + Orthophosphate <=> Propanoyl phosphate + CoA (R00921, EC 2.3.1.8). Catalysed by phosphate acetyltransferase: pta (UBV09_23635).
- 2-Oxobutanoate <=> Propanoyl-CoA. 2-Oxobutanoate + CoA <=> Propanoyl-CoA + Formate (R06987, EC 2.3.1.54). Catalysed by formate C-acetyltransferase: pflB (UBV09_01665).
- Thiamin diphosphate + 2-Oxobutanoate => 2-(alpha-Hydroxypropyl)thiamine diphosphate. 2-Oxobutanoate + Thiamin diphosphate <=> 2-(alpha-Hydroxypropyl)thiamine diphosphate + CO2 (R10996, EC 1.2.4.4). Catalysed by 2-oxoisovalerate dehydrogenase E1 component subunit alpha: pdhA (UBV09_17135), pdhA (UBV09_17200); 2-oxoisovalerate dehydrogenase E1 component subunit beta: UBV09_17140, UBV09_17205.
- 2-(alpha-Hydroxypropyl)thiamine diphosphate + Enzyme N6-(lipoyl)lysine <=> Enzyme N6-(S-propyldihydrolipoyl)lysine + Thiamin diphosphate (R10997, EC 1.2.4.4). Catalysed by 2-oxoisovalerate dehydrogenase E1 component subunit alpha: pdhA; 2-oxoisovalerate dehydrogenase E1 component subunit beta: UBV09_17140, UBV09_17205.
- Enzyme N6-(S-propyldihydrolipoyl)lysine => Enzyme N6-(dihydrolipoyl)lysine + Propanoyl-CoA. Propanoyl-CoA + Enzyme N6-(dihydrolipoyl)lysine <=> CoA + Enzyme N6-(S-propyldihydrolipoyl)lysine (R10998, EC 2.3.1.168). Catalysed by 2-oxoisovalerate dehydrogenase E2 component (dihydrolipoyl transacylase): UBV09_17145, UBV09_17210.
- Enzyme N6-(dihydrolipoyl)lysine => Enzyme N6-(lipoyl)lysine. Enzyme N6-(dihydrolipoyl)lysine + NAD+ <=> Enzyme N6-(lipoyl)lysine + NADH + H+ (R07618, EC 1.8.1.4). Catalysed by dihydrolipoyl dehydrogenase: lpdA (UBV09_09195).
- Propanoate <=> Propanoyl phosphate. ATP + Propanoate <=> ADP + Propanoyl phosphate (R01353, EC 2.7.2.1). Catalysed by acetate kinase: UBV09_23630.
- beta-Alanine <=> 3-Oxopropanoate. beta-Alanine + 2-Oxoglutarate <=> 3-Oxopropanoate + L-Glutamate (R00908, EC 2.6.1.19). Catalysed by 4-aminobutyrate aminotransferase: UBV09_28205; 4-aminobutyrate aminotransferase / (S)-3-amino-2-methylpropionate transaminase / 5-aminovalerate transaminase: gabT (UBV09_24705).
- Acetyl-CoA => Malonyl-CoA. ATP + Acetyl-CoA + HCO3- <=> ADP + Orthophosphate + Malonyl-CoA (R00742, EC 6.4.1.2). Catalysed by acetyl-CoA/propionyl-CoA/long-chain acyl-CoA carboxylase, biotin carboxylase, biotin carboxyl carrier protein: UBV09_21310.
- (S)-Methylmalonate semialdehyde => Propanoyl-CoA. (S)-Methylmalonate semialdehyde + CoA + NAD+ <=> Propanoyl-CoA + CO2 + NADH + H+ (R00935, EC 1.2.1.27). Catalysed by malonate-semialdehyde dehydrogenase (acetylating) / methylmalonate-semialdehyde dehydrogenase: mmsA.
- Succinate <=> Succinyl-CoA. ATP + Succinate + CoA <=> ADP + Orthophosphate + Succinyl-CoA (R00405, EC 6.2.1.5). Catalysed by succinyl-CoA synthetase alpha subunit: sucD (UBV09_20760), sucD (UBV09_28860); succinyl-CoA synthetase beta subunit: sucC (UBV09_20755), sucC (UBV09_28855).
